Short Stature, Facial Dysmorphism, and Skeletal Anomalies with or without Cardiac Anomalies
Mus musculus, Rat Genome Database disease ontology annotations

Identifier: DOID:9004675
Synonyms: SSFSC
Parent terms: is a bone development disease; is a syndrome; is a Dwarfism; is a Craniofacial Abnormalities
Child terms with annotated genes: short stature, facial dysmorphism, and skeletal anomalies with or without cardiac anomalies 1 (1); short stature, facial dysmorphism, and skeletal anomalies with or without cardiac anomalies 2 (1)
Evidence codes: ISO sequence orthology

Genes annotated directly (1):
- Bmp2 (bone morphogenetic protein 2): ISO from ClinVar PMID:25741868

Further genes annotated to more specific terms (1):
Scube3
